One subsystem of Minicystis-rosea (paromita98/RECONSTRUCTION-OF-GENOME-SCALE-METABOLIC-MODEL), a genome-scale metabolic model of Minicystis rosea: 3 reactions and 1 gene.

- H2O + Allantoin => Allantoate in the cytosol. Allantoin amidohydrolase (EC 3.5.2.5), encoded by NZ_CP016211_1_10055138_10053930.
- H2O + (R)-Allantoin => Allantoate in the cytosol. Allantoin amidohydrolase (EC 3.5.2.5), encoded by NZ_CP016211_1_10055138_10053930.
- H2O + (S)-(+)-allantoin => Allantoate in the cytosol. (S)(+)-Allantoin amidohydrolase (EC 3.5.2.5), encoded by NZ_CP016211_1_10055138_10053930.

Subsystem: allantoin degradation to ureidoglycolate II (ammonia producing)